# Biosynthesis of unsaturated fatty acids - Bradyrhizobium roseum
KEGG pathway bros01040
Organism: Bradyrhizobium roseum (Prokaryotes > Bacteria > Alphaproteobacteria > Bradyrhizobium)
The steps and any description are KEGG's general ones. This genome's genes are matched to them by orthology.
Only part of this genome's gene assignments is listed here.
Class: Metabolism > Lipid metabolism

Reactions
* Palmitoyl-CoA => Hexadecanoic acid. Palmitoyl-CoA + H2O <=> CoA + Hexadecanoic acid (R01274, EC 3.1.2.20). Catalysed by acyl-CoA thioesterase II: tesB (QUH67_00995).
